A KEGG organism pathway
Organism: Breoghania sp. L-A4 (Prokaryotes > Bacteria > Alphaproteobacteria > Breoghania)
The steps and any description are KEGG's general ones. This genome's genes are matched to them by orthology.

[Genes]
  fliE (D1F64_15690): flagellar hook-basal body complex protein FliE [K02408]
  D1F64_17545: flagellar assembly protein FliH [K02411]
  fliI (D1F64_19195): flagellar protein export ATPase FliI [K02412; EC 7.4.2.8]
  fliJ (D1F64_19190): flagellar export protein FliJ [K02413]
  fliL (D1F64_15735): flagellar basal body-associated protein FliL [K02415]
  fliM (D1F64_15730): flagellar motor switch protein FliM [K02416]
  fliN (D1F64_13305): flagellar motor switch protein FliN [K02417]
  fliN (D1F64_17540): flagellar motor switch protein FliN [K02417]
  D1F64_15705: hypothetical protein [K02418]
  fliP (D1F64_15710): flagellar biosynthetic protein FliP [K02419]
  fliQ (D1F64_15685): flagellar biosynthetic protein FliQ [K02420]
  fliR (D1F64_15680): flagellar type III secretion system protein FliR [K02421]
  flhA (D1F64_17530): flagellar biosynthesis protein FlhA [K02400]
  flhB (D1F64_15675): flagellar biosynthesis protein FlhB [K02401]
  flgA (D1F64_15750): flagella basal body P-ring formation protein FlgA [K02386]
  flgB (D1F64_15700): flagellar basal body rod protein FlgB [K02387]
  flgC (D1F64_15695): flagellar basal body rod protein FlgC [K02388]
  D1F64_17560: flagellar hook assembly protein FlgD [K02389]
  D1F64_18205: flagellar biosynthesis protein FlgD [K02389]
  D1F64_15835: flagellar hook-basal body complex protein [K02390]
  flgE (D1F64_18210): flagellar hook protein FlgE [K02390]
  flgF (D1F64_15740): flagellar basal-body rod protein FlgF [K02391]
  flgG (D1F64_15745): flagellar basal-body rod protein FlgG [K02392]
  D1F64_15755: flagellar basal body L-ring protein FlgH [K02393]
  D1F64_15770: flagellar basal body P-ring protein FlgI [K02394]
  D1F64_15775: chemotaxis protein [K02395]
  flgK (D1F64_15830): flagellar hook-associated protein FlgK [K02396]
  flgK (D1F64_18225): flagellar hook-associated protein FlgK [K02396]
  D1F64_15825: hypothetical protein [K02397]
  D1F64_18230: flagellin [K02397]
  D1F64_15790: flagellar protein [K02406]
  D1F64_15800: hypothetical protein [K02406]
  D1F64_15810: hypothetical protein [K02406]
  D1F64_18180: flagellin [K02406]
  D1F64_18185: flagellar hook protein [K02407]
  D1F64_18190: flagellar protein FliS [K02422]
  D1F64_20005: flagellar motor protein PomA [K02556]
  rpoD (D1F64_21275): RNA polymerase sigma factor RpoD [K03086]
  rpoN (D1F64_02575): RNA polymerase sigma-54 factor [K03092]
  D1F64_17535: sigma-54-dependent Fis family transcriptional regulator [K10943]

This pathway is Flagellar assembly - Breoghania sp. L-A4.
KEGG pathway brn02040
Class: Cellular Processes > Cell motility
